Organism: Callipepla squamata. Proteins placed by automatic annotation (unreviewed entries).

Member: succinate-semialdehyde dehydrogenase (NAD(+)) (EC 1.2.1.24); succinate-semialdehyde dehydrogenase [NAD(P)(+)] (EC 1.2.1.16). Genes: ASZ78_003577 (A0A226MGN2)
  succinate semialdehyde + NAD(+) + H2O = succinate + NADH + 2 H(+) [RHEA:13217]

Pathway: 4-aminobutanoate degradation (amino-acid degradation) in Callipepla squamata.
